A KEGG organism pathway
Organism: Sinomicrobium kalidii (Prokaryotes > Bacteria > Bacteroidota > Sinomicrobium)
The steps and any description are KEGG's general ones. This genome's genes are matched to them by orthology.
Only part of this genome's gene assignments is listed here.

Reactions
* L-Tyrosine <=> 3-(4-Hydroxyphenyl)pyruvate. L-Tyrosine + 2-Oxoglutarate <=> 3-(4-Hydroxyphenyl)pyruvate + L-Glutamate (R00734, EC 2.6.1.1, 2.6.1.9). Catalysed by aspartate aminotransferase: LS482_12600, LS482_14815; histidinol-phosphate aminotransferase: hisC (LS482_20195).

The pathway described above: Novobiocin biosynthesis - Sinomicrobium kalidii
KEGG pathway sinh00401
Class: Metabolism > Biosynthesis of other secondary metabolites
